Disease: Menke-Hennekam Syndrome 1
Species: Mus musculus
Database: Rat Genome Database disease ontology annotations
Identifier: DOID:9008974
Synonyms: CREBBP-RELATED DISORDER; MKHK1
Parent terms: is a Menke-Hennekam Syndrome
Evidence codes: ISO sequence orthology

Genes annotated directly (1):
- Crebbp (CREB binding protein): ISO from OMIM; ISO from ClinVar PMID:11023789
